Terpenoid backbone biosynthesis in Porphyromonas endodontalis ATCC 35406
Subsystem of AGORA2 Porphyromonas endodontalis ATCC 35406, a genome-scale metabolic model of Porphyromonas endodontalis ATCC 35406, version 2.01. It holds 14 reactions and 9 genes.
Reactions are grouped by the subsystem they have in other AGORA2 strains.

reaction | equation | compartment | EC | gene rule | PMID
1-deoxy-D-xylulose 5-phosphate synthase | Glyceraldehyde 3-phosphate + proton + Pyruvate => Carbon dioxide + 1-deoxy-D-xylulose 5-phosphate | cytoplasm | 4.1.3.37 | 553175.3.1297.peg | -
1-deoxy-D-xylulose reductoisomerase, reversible | 1-deoxy-D-xylulose 5-phosphate + proton + Nicotinamide adenine dinucleotide phosphate - reduced <=> 2-C-methyl-D-erythritol 4-phosphate + Nicotinamide adenine dinucleotide phosphate | cytoplasm | 1.1.1.267 | g.2242.peg.403 | -
2-C-methyl-D-erythritol 4-phosphate cytidylyltransferase | 2-C-methyl-D-erythritol 4-phosphate + CTP + proton => 4-(cytidine 5-diphospho)-2-C-methyl-D-erythritol + Diphosphate | cytoplasm | 2.7.7.60 | g.2242.peg.35 | -
4-(cytidine 5-diphospho)-2-C-methyl-D-erythritol kinase | 4-(cytidine 5-diphospho)-2-C-methyl-D-erythritol + ATP => 2-phospho-4-(cytidine 5-diphospho)-2-C-methyl-D-erythritol + ADP + proton | cytoplasm | 2.7.1.148 | g.2242.peg.848 | -
2-C-methyl-D-erythritol 2,4-cyclodiphosphate synthase | 2-phospho-4-(cytidine 5-diphospho)-2-C-methyl-D-erythritol => 2-C-methyl-D-erythritol 2,4-cyclodiphosphate + CMP | cytoplasm | 4.6.1.12 | g.2242.peg.469 | -
2C-methyl-D-erythritol 2,4 cyclodiphosphate dehydratase | 2-C-methyl-D-erythritol 2,4-cyclodiphosphate + Nicotinamide adenine dinucleotide - reduced => 1-hydroxy-2-methyl-2-(E)-butenyl 4-diphosphate + Water + Nicotinamide adenine dinucleotide | cytoplasm | 1.17.7.1 | g.2242.peg.1786 | -
1-hydroxy-2-methyl-2-(E)-butenyl 4-diphosphate reductase (dmpp) | 1-hydroxy-2-methyl-2-(E)-butenyl 4-diphosphate + proton + Nicotinamide adenine dinucleotide - reduced => Dimethylallyl diphosphate + Water + Nicotinamide adenine dinucleotide | cytoplasm | 1.17.1.2 | g.2242.peg.620 | -
4-hydroxy-3-methylbut-2-enyl diphosphate reductase (NADP), reversible | 1-hydroxy-2-methyl-2-(E)-butenyl 4-diphosphate + proton + Nicotinamide adenine dinucleotide phosphate - reduced <=> Dimethylallyl diphosphate + Water + Nicotinamide adenine dinucleotide phosphate | cytoplasm | 1.17.1.2 | g.2242.peg.620 | -
1-hydroxy-2-methyl-2-(E)-butenyl 4-diphosphate reductase (ipdp) | 1-hydroxy-2-methyl-2-(E)-butenyl 4-diphosphate + proton + Nicotinamide adenine dinucleotide - reduced => Water + Isopentenyl diphosphate + Nicotinamide adenine dinucleotide | cytoplasm | 1.17.1.2 | g.2242.peg.620 | -
geranylgeranyltranstransferase | 2-trans,6-trans,10-trans-geranylgeranyl diphosphate(3-) + Isopentenyl diphosphate => all-trans-Pentaprenyl diphosphate + Diphosphate | cytoplasm | 2.5.1.81 | g.2242.peg.1515 or g.2242.peg.1497 | -
trans-pentaprenyltranstransferase | Isopentenyl diphosphate + all-trans-Pentaprenyl diphosphate => all-trans-Hexaprenyl diphosphate + Diphosphate | cytoplasm | 2.5.1.90 | g.2242.peg.1497 or g.2242.peg.1515 | -
trans-hexaprenyltranstransferase | all-trans-Hexaprenyl diphosphate + Isopentenyl diphosphate => all-trans-Heptaprenyl diphosphate + Diphosphate | cytoplasm | 2.5.1.30 | g.2242.peg.1497 or g.2242.peg.1515 | -
all-trans-Heptaprenyltransferase | all-trans-Heptaprenyl diphosphate + Isopentenyl diphosphate => all-trans-Octaprenyl diphosphate + Diphosphate | cytoplasm | 2.5.1.90 | g.2242.peg.1497 or g.2242.peg.1515 | -
isopentenyl-diphosphateNAD(P)+ oxidoreductase | 1-hydroxy-2-methyl-2-(E)-butenyl 4-diphosphate + proton + Nicotinamide adenine dinucleotide phosphate - reduced => Water + Isopentenyl diphosphate + Nicotinamide adenine dinucleotide phosphate | cytoplasm | 1.17.1.2 | g.2242.peg.620 | -

Genes: g.2242.peg.848, g.2242.peg.620, g.2242.peg.403, 553175.3.1297.peg, g.2242.peg.1515, g.2242.peg.1497, g.2242.peg.1786, g.2242.peg.469, g.2242.peg.35